Clusters of the STRING functional association network
Organism: Brevibacterium linens

Mixed, incl. EamA-like transporter family, and ferredoxin-NADP+ reductase activity: AOP52791.1, AOP52792.1, AOP52793.1, AOP52794.1, AOP52795.1, AOP52796.1
Mixed, incl. POT family, and Lipoprotein metabolic process: lgt, AOP53574.1, AOP53575.1, AOP53576.1, AOP53577.1, AOP55067.1
Mostly uncharacterized, incl. DJ-1/PfpI, and GrpB protein: AOP53229.1, AOP53232.1, AOP53233.1, AOP55095.1, AOP55096.1, AOP55097.1, AOP55098.1, AOP55101.1, AOP55103.1, AOP55104.1, AOP55105.1, AOP55108.1
Mixed, incl. GrpB protein, and Lipid transporter activity: AOP55101.1, AOP55103.1, AOP55104.1, AOP55105.1, AOP55108.1
Mixed, incl. Von Willebrand factor (vWF) type A domain: AOP55465.1, AOP55466.1, AOP55467.1, AOP55468.1, AOP55469.1
Mixed, incl. Luciferase-like domain, and Ribonucleoside-diphosphate reductase activity: AOP52177.1, AOP52179.1, AOP52180.1, AOP52598.1, AOP52825.1, AOP52826.1, AOP52827.1, AOP52828.1, AOP52829.1, AOP53088.1, AOP53176.1, AOP53598.1, AOP53599.1, AOP54372.1, AOP54373.1, AOP54374.1, AOP54375.1, AOP54574.1, AOP54575.1, nrdI, AOP54577.1, AOP54831.1, AOP54832.1, AOP54833.1, AOP55246.1
Mixed, incl. Luciferase-like domain, and NADPH-dependent FMN reductase: AOP52177.1, AOP52179.1, AOP52180.1, AOP52598.1, AOP53088.1, AOP53176.1, AOP53598.1, AOP53599.1, AOP54372.1, AOP54373.1, AOP54374.1, AOP54375.1, AOP54831.1, AOP54832.1, AOP54833.1, AOP55246.1
Luciferase-like domain, and NADPH-dependent FMN reductase: AOP52598.1, AOP53088.1, AOP53176.1, AOP54372.1, AOP54373.1, AOP54374.1, AOP54375.1, AOP54831.1, AOP54832.1, AOP54833.1, AOP55246.1
Luciferase-like domain, and NADPH-dependent FMN reductase: AOP52598.1, AOP53176.1, AOP54831.1, AOP54832.1, AOP54833.1, AOP55246.1
Luciferase-like domain, and Sugar (and other) transporter: AOP52177.1, AOP52179.1, AOP52180.1, AOP53598.1, AOP53599.1
Ribonucleoside-diphosphate reductase activity, and NrdI Flavodoxin like: AOP52825.1, AOP52826.1, AOP52827.1, AOP52828.1, AOP52829.1
Mixed, incl. DNA modification, and Helix-turn-helix domain: AOP51847.1, AOP51848.1, AOP52090.1, AOP52091.1, AOP52092.1, AOP52093.1, AOP52094.1, AOP52095.1, AOP52096.1, AOP52097.1, AOP52098.1, AOP52124.1, AOP52125.1, AOP52162.1, AOP52178.1, AOP52203.1, AOP52305.1, AOP52306.1, AOP52377.1, AOP52662.1, AOP52663.1, AOP53318.1, AOP53434.1, AOP53435.1, AOP53436.1, AOP53437.1, AOP53438.1, AOP53566.1, AOP53625.1, AOP53626.1, AOP53627.1, AOP53756.1, AOP53758.1, AOP54134.1, AOP54135.1, AOP54136.1, AOP54149.1, AOP54150.1, AOP54151.1, AOP54152.1, AOP54770.1, AOP54771.1, AOP54772.1
Mixed, incl. DNA modification, and Putative DNA-binding domain: AOP52090.1, AOP52091.1, AOP52092.1, AOP52093.1, AOP52094.1, AOP52095.1, AOP52096.1, AOP52097.1, AOP52098.1, AOP52203.1, AOP52305.1, AOP52306.1, AOP53318.1, AOP53434.1, AOP53435.1, AOP53436.1, AOP53437.1, AOP53438.1, AOP53566.1, AOP53756.1, AOP53758.1, AOP54134.1, AOP54135.1, AOP54136.1, AOP54149.1, AOP54150.1, AOP54151.1, AOP54152.1
Mixed, incl. DNA modification, and Putative DNA-binding domain: AOP52090.1, AOP52091.1, AOP52092.1, AOP52093.1, AOP52094.1, AOP52095.1, AOP52096.1, AOP52097.1, AOP52098.1, AOP52203.1, AOP53318.1, AOP53756.1, AOP53758.1, AOP54134.1, AOP54135.1, AOP54136.1, AOP54149.1, AOP54150.1, AOP54151.1, AOP54152.1
Mixed, incl. Putative DNA-binding domain, and DNA modification: AOP52090.1, AOP52091.1, AOP52092.1, AOP52093.1, AOP52094.1, AOP52095.1, AOP52096.1, AOP52097.1, AOP52098.1, AOP52203.1, AOP53318.1
DNA modification: AOP52093.1, AOP52094.1, AOP52095.1, AOP52096.1, AOP52097.1
Mixed, incl. Domain of unknown function (DUF4352), and Threonyl/alanyl tRNA synthetase, SAD: AOP53940.1, AOP53941.1, AOP53942.1, thrS, AOP53944.1
Mixed, incl. N-6 DNA Methylase, and DNA translocase activity: AOP53756.1, AOP53758.1, AOP54134.1, AOP54135.1, AOP54136.1
Mixed, incl. DNA methylase, and DDE transposase sub-family: AOP53434.1, AOP53435.1, AOP53436.1, AOP53437.1, AOP53438.1, AOP53566.1
Mixed, incl. Helix-turn-helix domain, and DDE transposase sub-family: AOP52162.1, AOP53625.1, AOP53626.1, AOP53627.1, AOP54770.1, AOP54771.1, AOP54772.1
Mixed, incl. Non-homologous end-joining, and Helicase activity: AOP51731.1, AOP52005.1, AOP52006.1, AOP52007.1, AOP52008.1, AOP52009.1, AOP52010.1, AOP52011.1, AOP52012.1, AOP52013.1, AOP52014.1, AOP52274.1, AOP52275.1, AOP52348.1, AOP52349.1, AOP53011.1, AOP53012.1, AOP53071.1, AOP53072.1, AOP53079.1, AOP53080.1, AOP53081.1, AOP54183.1, AOP54458.1, AOP54459.1, AOP54460.1, AOP54461.1, AOP54462.1, AOP54463.1, AOP54518.1, AOP54519.1, AOP54520.1, AOP54805.1, ku, AOP55184.1, AOP55185.1, AOP55186.1, AOP55282.1, AOP55416.1
Mixed, incl. Non-homologous end-joining, and Helicase superfamily c-terminal domain: AOP51731.1, AOP53011.1, AOP53012.1, AOP53071.1, AOP53072.1, AOP53079.1, AOP53080.1, AOP53081.1, AOP54183.1, AOP54458.1, AOP54459.1, AOP54460.1, AOP54461.1, AOP54462.1, AOP54463.1, AOP54805.1, ku, AOP55184.1, AOP55185.1, AOP55282.1, AOP55416.1
Mixed, incl. Non-homologous end-joining, and HRDC domain: AOP51731.1, AOP53071.1, AOP53072.1, AOP53079.1, AOP53080.1, AOP53081.1, AOP54183.1, AOP54805.1, ku, AOP55282.1, AOP55416.1
DNA ligase (ATP) activity, and AP endonuclease 1: AOP53079.1, AOP53080.1, AOP53081.1, AOP54805.1, ku, AOP55282.1
Mixed, incl. HRDC domain, and Chromatin remodeling: AOP51731.1, AOP53071.1, AOP53072.1, AOP54183.1, AOP55416.1
Mixed, incl. Hint (Hedgehog/Intein) domain C-terminal region, and DNA helicase activity: AOP54458.1, AOP54459.1, AOP54460.1, AOP54461.1, AOP54462.1, AOP54463.1
Mixed, incl. Mismatch repair, and Protein of unknown function (DUF4011): AOP52005.1, AOP52006.1, AOP52007.1, AOP52008.1, AOP52009.1, AOP52010.1, AOP52011.1, AOP52012.1, AOP52013.1, AOP52014.1, AOP52274.1, AOP52275.1, AOP52348.1, AOP52349.1, AOP55186.1
Mixed, incl. Mismatch repair, and Protein of unknown function (DUF4011): AOP52005.1, AOP52006.1, AOP52007.1, AOP52008.1, AOP52009.1, AOP52010.1, AOP52011.1, AOP52012.1, AOP52013.1, AOP52014.1
Mixed, incl. Mismatched DNA binding, and Membrane-bounded organelle: AOP52008.1, AOP52009.1, AOP52010.1, AOP52011.1, AOP52012.1
Mixed, incl. CAAX-box protein processing, and BetI-type transcriptional repressor, C-terminal: AOP52274.1, AOP52275.1, AOP52348.1, AOP52349.1, AOP55186.1
Mostly uncharacterized, incl. Organic phosphonate biosynthetic process, and Fic/DOC family: AOP52164.1, AOP52165.1, AOP52166.1, AOP52493.1, AOP52494.1, AOP52495.1, AOP52496.1, AOP52497.1, AOP52498.1, AOP52499.1, AOP54145.1, AOP54146.1, AOP54147.1, AOP54148.1, AOP54826.1, AOP54828.1
Mixed, incl. Organic phosphonate biosynthetic process, and Fic/DOC family: AOP52493.1, AOP52494.1, AOP52495.1, AOP52496.1, AOP52497.1, AOP52498.1, AOP52499.1, AOP54145.1, AOP54146.1, AOP54147.1, AOP54148.1
Organic phosphonate biosynthetic process, and Fic/DOC family: AOP52494.1, AOP52496.1, AOP52497.1, AOP52498.1, AOP52499.1
Mixed, incl. Macro domain-like, and Nucleoplasm: AOP52495.1, AOP54145.1, AOP54146.1, AOP54147.1, AOP54148.1
Mixed, incl. Amidohydrolase, and Sugar (and other) transporter: AOP52164.1, AOP52165.1, AOP52166.1, AOP54826.1, AOP54828.1
Mostly uncharacterized, incl. Orn/Lys/Arg decarboxylase, major domain, and Cell activation: AOP51798.1, AOP51799.1, AOP51896.1, AOP51897.1, AOP52369.1, AOP52370.1, AOP52371.1, AOP52459.1, AOP52474.1, AOP52475.1, AOP52476.1, AOP52477.1, AOP52478.1, AOP52900.1, AOP52901.1, AOP53169.1, AOP53170.1, AOP53712.1, AOP53713.1, AOP53714.1, AOP53715.1, AOP53716.1, AOP53996.1, AOP53998.1, AOP54464.1, AOP55231.1, AOP55232.1, AOP55449.1
Mixed, incl. Orn/Lys/Arg decarboxylase, major domain, and Cell activation: AOP51798.1, AOP51799.1, AOP51896.1, AOP51897.1, AOP52459.1, AOP52474.1, AOP52475.1, AOP52476.1, AOP52477.1, AOP52478.1, AOP52900.1, AOP52901.1, AOP53169.1, AOP53170.1, AOP54464.1, AOP55231.1, AOP55232.1, AOP55449.1
Mixed, incl. Cytochrome c oxidase-like, subunit I superfamily, and Porin activity: AOP51798.1, AOP51799.1, AOP53169.1, AOP53170.1, AOP54464.1
Orn/Lys/Arg decarboxylase, major domain, and malonyl-CoA metabolic process: AOP52459.1, AOP52476.1, AOP52900.1, AOP52901.1, AOP55449.1
Mixed, incl. Amino-acid biosynthesis, and Riboflavin metabolic process: AOP51761.1, AOP53151.1, AOP53423.1, pyrD, trpD, AOP53879.1, trpA, trpB, trpC, AOP53883.1, AOP53884.1, trpE, hisI, hisF, AOP53889.1, AOP53890.1, hisG, hisE, AOP53893.1, AOP53894.1, AOP53895.1, fmt, AOP53897.1, metK, AOP53899.1, rpoZ, gmk, AOP53902.1, AOP53903.1, carB, carA, AOP53906.1, pyrC, pyrB, pyrR, AOP53910.1, efp, aroB, aroK, aroC, AOP53915.1, AOP53916.1, mltG, AOP53918.1, alaS, nadE, leuS, hisD, hisA, hisH, hisB, hisC-2, def-3, AOP55088.1, aroQ, AOP55197.1, AOP55198.1, AOP55199.1, ribH, pyrE
